A KEGG organism pathway
Organism: Pelodictyon phaeoclathratiforme (Prokaryotes > Bacteria > Chlorobiota > Pelodictyon)
Projected from a reference pathway through KEGG orthologs, so not all of it need apply to this organism.

Genes:
* Ppha_2206: single-stranded-DNA-specific exonuclease RecJ [K07462; EC 3.1.-.-]
* Ppha_0108: single-strand binding protein [K03111]
* Ppha_2576: single-strand binding protein [K03111]
* Ppha_0003: DNA replication and repair protein RecF [K03629]
* Ppha_2799: DNA repair protein RecO [K03584]
* Ppha_1175: recombination protein RecR [K06187]
* Ppha_2561: recA protein [K03553]
* Ppha_0655: DNA polymerase I [K02335; EC 2.7.7.7]
* Ppha_0425: Holliday junction DNA helicase RuvA [K03550]
* Ppha_0693: Holliday junction DNA helicase RuvB [K03551; EC 5.6.2.4]
* Ppha_0658: crossover junction endodeoxyribonuclease RuvC [K01159; EC 3.1.21.10]
* Ppha_0889: putative transcriptional regulator [K03655; EC 5.6.2.4]
* Ppha_1124: putative transcriptional regulator [K03655; EC 5.6.2.4]
* Ppha_1428: putative transcriptional regulator [K03655; EC 5.6.2.4]
* Ppha_1448: putative transcriptional regulator [K03655; EC 5.6.2.4]
* Ppha_1455: putative transcriptional regulator [K03655; EC 5.6.2.4]
* Ppha_2209: putative transcriptional regulator [K03655; EC 5.6.2.4]
* Ppha_2241: putative transcriptional regulator [K03655; EC 5.6.2.4]
* Ppha_2401: ATP-dependent DNA helicase RecG [K03655; EC 5.6.2.4]
* Ppha_1433: exodeoxyribonuclease V, beta subunit [K03582; EC 3.1.11.5]
* Ppha_1434: exodeoxyribonuclease V, gamma subunit [K03583; EC 3.1.11.5]
* Ppha_0989: helicase, RecD/TraA family [K03581; EC 3.1.11.5]
* Ppha_1425: helicase, RecD/TraA family [K03581; EC 3.1.11.5]
* Ppha_1432: exodeoxyribonuclease V, alpha subunit [K03581; EC 3.1.11.5]
* Ppha_1547: DNA polymerase III, alpha subunit [K02337; EC 2.7.7.7]
* Ppha_0002: DNA polymerase III, beta subunit [K02338; EC 2.7.7.7]
* Ppha_1622: DNA polymerase III, subunits gamma and tau [K02343; EC 2.7.7.7]
* Ppha_2577: DNA polymerase III, delta subunit [K02340; EC 2.7.7.7]
* Ppha_0715: DNA-directed DNA polymerase [K02341; EC 2.7.7.7]
* Ppha_1670: Exonuclease RNase T and DNA polymerase III [K02342; EC 2.7.7.7]
* Ppha_1511: primosomal protein N' [K04066; EC 5.6.2.4]

This pathway is Homologous recombination - Pelodictyon phaeoclathratiforme.
KEGG pathway pph03440
Class: Genetic Information Processing > Replication and repair
